Butanoate metabolism - Curtobacterium citreum
KEGG pathway ccit00650
Organism: Curtobacterium citreum (Prokaryotes > Bacteria > Actinomycetota > Curtobacterium)
Genes are placed on KEGG's reference pathway by orthology. The organism may not use every step.
Class: Metabolism > Carbohydrate metabolism

Reactions:
- Acetoacetyl-CoA + Acetyl-CoA => (S)-3-Hydroxy-3-methylglutaryl-CoA. (S)-3-Hydroxy-3-methylglutaryl-CoA + CoA <=> Acetyl-CoA + H2O + Acetoacetyl-CoA (R01978, EC 2.3.3.10). Catalysed by hydroxymethylglutaryl-CoA synthase: QPK07_13375.
- Succinate semialdehyde => Succinate. Succinate semialdehyde + NAD+ + H2O <=> Succinate + NADH + H+ (R00713, EC 1.2.1.16). Catalysed by succinate-semialdehyde dehydrogenase / glutarate-semialdehyde dehydrogenase: QPK07_11065.
- Succinate semialdehyde => Succinate. Succinate semialdehyde + NADP+ + H2O <=> Succinate + NADPH + H+ (R00714, EC 1.2.1.16, 1.2.1.79). Catalysed by succinate-semialdehyde dehydrogenase / glutarate-semialdehyde dehydrogenase: QPK07_11065.
- Succinate <=> Fumarate. Quinone + Succinate <=> Hydroquinone + Fumarate (R02164, EC 1.3.5.1). Catalysed by succinate dehydrogenase flavoprotein subunit: sdhA (QPK07_10960); succinate dehydrogenase iron-sulfur subunit: QPK07_10965; succinate dehydrogenase cytochrome b subunit: sdhC (QPK07_10950); succinate dehydrogenase membrane anchor subunit: sdhD (QPK07_10955).
- Pyruvate => (S)-2-Acetolactate. (S)-2-Acetolactate + CO2 <=> 2 Pyruvate (R00226, EC 2.2.1.6). Catalysed by acetolactate synthase I/II/III large subunit: QPK07_10450; acetolactate synthase I/III small subunit: ilvN (QPK07_10445).
- Diacetyl => (S)-Acetoin. Diacetyl + NADH + H+ <=> (S)-Acetoin + NAD+ (R09078, EC 1.1.1.304). Catalysed by meso-butanediol dehydrogenase / (S,S)-butanediol dehydrogenase / diacetyl reductase: QPK07_15990.
- (S)-Acetoin <=> (S,S)-Butane-2,3-diol. (S,S)-Butane-2,3-diol + NAD+ <=> (S)-Acetoin + NADH + H+ (R03707, EC 1.1.1.76). Catalysed by meso-butanediol dehydrogenase / (S,S)-butanediol dehydrogenase / diacetyl reductase: QPK07_15990.
- meso-2,3-Butanediol <=> (R)-Acetoin. meso-2,3-Butanediol + NAD+ <=> (R)-Acetoin + NADH + H+ (R10505, EC 1.1.1.-). Catalysed by meso-butanediol dehydrogenase / (S,S)-butanediol dehydrogenase / diacetyl reductase: QPK07_15990.
